superpathway of branched chain amino acid biosynthesis

Organism: Solanum lycopersicum
Source: TomatoCyc table of 20230103 (computationally predicted pathway/genome database)

Identifier: BRANCHED-CHAIN-AA-SYN-PWY
Synonyms: superpathway of L-leucine, L-valine, and L-isoleucine biosynthesis
Pathway class: Proteinogenic Amino Acid Biosynthesis
Sub-pathways: L-valine biosynthesis; L-isoleucine biosynthesis I (from threonine); L-leucine biosynthesis
Linked pathways: L-threonine -> L-threonine biosynthesis
Evidence in the reference record: computational

Reaction steps:
[L-valine biosynthesis]
1. H+ + 2 pyruvate => (S)-2-acetolactate + CO2 (EC 2.2.1.6; ACETOLACTSYN-RXN)
   enzyme: acetolactate synthase, encoded by Solyc03g044330.1, Solyc06g059880.3, Solyc11g008780.3, Solyc12g019300.2
2. (S)-2-acetolactate + NADPH + H+ => (2R)-2,3-dihydroxy-3-methylbutanoate + NADP+ (EC 1.1.1.86; ACETOLACTREDUCTOISOM-RXN)
   enzyme: (2R)-2,3-dihydroxy-3-methylbutanoate:NADP+ oxidoreductase (isomerizing), encoded by Solyc07g053280.4, Solyc12g010840.2
3. (2R)-2,3-dihydroxy-3-methylbutanoate => 3-methyl-2-oxobutanoate + H2O (EC 4.2.1.9; DIHYDROXYISOVALDEHYDRAT-RXN)
   enzyme: 2,3-dihydroxy-isovalerate dehydratase, encoded by Solyc05g053540.3, Solyc12g043020.2
4. L-glutamate + 3-methyl-2-oxobutanoate <=> L-valine + 2-oxoglutarate (EC 2.6.1.42; BRANCHED-CHAINAMINOTRANSFERVAL-RXN)
   no enzyme is linked to this step in the database
[L-leucine biosynthesis]
5. acetyl-CoA + 3-methyl-2-oxobutanoate + H2O => (2S)-2-isopropylmalate + coenzyme A + H+ (EC 2.3.3.13; 2-ISOPROPYLMALATESYN-RXN)
   enzyme: 2-isopropylmalate synthase, encoded by Solyc06g053400.3, Solyc08g014130.3, Solyc08g014230.5, Solyc08g014240.4
6. (2S)-2-isopropylmalate <=> 2-isopropylmaleate + H2O (EC 4.2.1.33; 3-ISOPROPYLMALISOM-RXN)
   enzyme: 3-isopropylmalate dehydratase, encoded by Solyc03g005730.4, Solyc06g060790.1, Solyc09g090900.4
7. 2-isopropylmaleate + H2O <=> (2R,3S)-3-isopropylmalate (EC 4.2.1.33; RXN-8991)
   enzyme: 3-isopropylmalate dehydratase, encoded by Solyc03g005730.4, Solyc06g060790.1, Solyc09g090900.4
8. (2R,3S)-3-isopropylmalate + NAD+ => (2S)-2-isopropyl-3-oxosuccinate + NADH + H+ (EC 1.1.1.85; 3-ISOPROPYLMALDEHYDROG-RXN)
   enzyme: 3-isopropylmalate dehydrogenase, encoded by Solyc05g009030.5, Solyc08g077920.3, Solyc08g077930.3
9. H+ + (2S)-2-isopropyl-3-oxosuccinate => 4-methyl-2-oxopentanoate + CO2 (RXN-7800; spontaneous)
10. L-glutamate + 4-methyl-2-oxopentanoate <=> L-leucine + 2-oxoglutarate (EC 2.6.1.6, 2.6.1.42; BRANCHED-CHAINAMINOTRANSFERLEU-RXN)
   enzyme: leucine transaminase, encoded by Solyc01g017610.1, Solyc01g017620.1, Solyc01g098700.4, Solyc02g091970.4, Solyc03g043880.3, Solyc04g077240.4, Solyc04g077250.4, Solyc04g162340.1, Solyc05g031600.3, Solyc07g021630.3, Solyc12g088220.2
[L-isoleucine biosynthesis I (from threonine)]
11. L-threonine => (Z)-2-aminobutenoate + H2O (RXN-15122)
   enzyme: enzyme, encoded by Solyc09g008670.3, Solyc10g083540.3, Solyc10g083760.3, Solyc10g086160.1
12. (Z)-2-aminobutenoate => 2-iminobutanoate (RXN-15121; spontaneous)
13. 2-iminobutanoate + H2O => 2-oxobutanoate + ammonium (EC 3.5.99.10; RXN-15123; spontaneous)
   follows step 11
14. H+ + pyruvate + 2-oxobutanoate => (S)-2-aceto-2-hydroxybutanoate + CO2 (EC 2.2.1.6; ACETOOHBUTSYN-RXN)
   no enzyme is linked to this step in the database
   follows step 11
15. H+ + (S)-2-aceto-2-hydroxybutanoate + NADPH => (R)-2,3-dihydroxy-3-methylpentanoate + NADP+ (EC 1.1.1.86; ACETOOHBUTREDUCTOISOM-RXN)
   no enzyme is linked to this step in the database
16. (R)-2,3-dihydroxy-3-methylpentanoate => (3S)-3-methyl-2-oxopentanoate + H2O (EC 4.2.1.9; DIHYDROXYMETVALDEHYDRAT-RXN)
   no enzyme is linked to this step in the database
17. L-glutamate + (3S)-3-methyl-2-oxopentanoate => L-isoleucine + 2-oxoglutarate (EC 2.6.1.42; BRANCHED-CHAINAMINOTRANSFERILEU-RXN)
   no enzyme is linked to this step in the database

Genes (33): Solyc03g044330, Solyc06g059880, Solyc11g008780, Solyc12g019300, Solyc07g053280, Solyc12g010840, Solyc05g053540, Solyc12g043020, Solyc06g053400, IPMS2, Solyc08g014230, Solyc08g014240, Solyc03g005730, Solyc06g060790, Solyc09g090900, Solyc05g009030, Solyc08g077920, Solyc08g077930, Solyc01g017610, Solyc01g017620, Solyc01g098700, Solyc02g091970, Solyc03g043880, Solyc04g077240, Solyc04g077250, Solyc04g162340, Solyc05g031600, Solyc07g021630, Solyc12g088220, TD2, Solyc10g083540, Solyc10g083760, Solyc10g086160
